Organism: Drosophila melanogaster

Ligands in cell-cell communication lists:
1. Galphas (G protein alpha s subunit): listed by FlyPhoneDB2; other; moderate rank; prediction
2. Trhn: listed by FlyPhoneDB2; other; moderate rank; prediction

Receptor: Dop1R1
Protein name: Dopamine receptor 1